# Achromobacter xylosoxidans FDAARGOS_162

Carbohydrate-active enzymes of this genome, by CAZy family (locus or protein name [GenBank protein]).
Taxonomy ID: 85698
Lineage: cellular organisms; Bacteria; Pseudomonadati; Pseudomonadota; Betaproteobacteria; Burkholderiales; Alcaligenaceae; Achromobacter
Glycoside Hydrolases (GH) in 21 proteins; GlycosylTransferases (GT) in 48 proteins; Polysaccharide Lyases (PL) in 2 proteins; Carbohydrate Esterases (CE) in 3 proteins; Carbohydrate-Binding Modules (CBM) in 8 proteins

GH3
  AL520_15505 [AMG45676.1]
GH13
  AL520_22960 [AMG46804.1]
  AL520_22985 (TreY) [AVC43020.1]
GH13+GH13
  AL520_22955 [AMG46803.1]
GH23
  AL520_03430 [AMG43777.1]
  AL520_12685 [AMG45230.1]
  AL520_07490 [AMG44429.1]
GH23+CBM50+CBM50
  AL520_02680 [AVC42426.1]
GH31
  AL520_02085 [AVC42405.1]
GH73
  AL520_24600 (FlgJ) [AMG47057.1]
GH77
  AL520_22980 [AMG46805.1]
GH102
  AL520_04550 [AVC42484.1]
GH103
  AL520_28430 [AVC43169.1]
  AL520_28245 (MltB) [AVC43164.1]
GHnc
  AL520_13740 [AMG45407.1]
  AL520_09915 [AMG44819.1]
  AL520_07850 [AMG44481.1]
GT2
  AL520_17360 [AMG45963.1]
  AL520_16705 [AMG45863.1]
  AL520_07185 [AMG44380.1]
  AL520_26210 [AMG47292.1]
  AL520_07180 (fragment) [AMG44379.1]
  AL520_05015 [AMG47915.1]
  AL520_25145 [AMG48202.1]
  AL520_15020 [AMG45603.1]
  AL520_01490 [AMG43480.1]
  AL520_02615 [AMG43647.1]
  AL520_04640 [AVC42487.1]
  AL520_16690 [AMG45860.2]
GT2+GT4
  AL520_07170 [AMG44377.1]
GT4
  AL520_07150 [AMG44374.1]
  AL520_15035 [AMG45606.1]
  AL520_26870 [AMG47399.1]
  AL520_10610 [AMG44928.1]
  AL520_05150 [AMG44044.1]
  AL520_15010 [AMG45601.1]
  AL520_15025 [AMG45604.1]
  AL520_10620 [AMG44930.1]
  AL520_22000 [AMG46663.1]
  AL520_07440 [AMG47936.1]
  AL520_16695 [AMG45861.1]
  AL520_10630 [AMG44931.1]
  AL520_07580 [AVC43217.1]
  AL520_04975 [AVC42496.1]
  AL520_10625 [AVC43218.1]
  AL520_15760 [AVC42772.1]
  AL520_16680 [AVC42801.1]
GT5
  AL520_22950 [AVC43016.1]
GT9
  AL520_07195 [AMG47934.1]
  AL520_15050 [AMG48044.1]
GT19
  AL520_24310 [AMG47009.1]
GT28
  AL520_02225 [AMG43592.1]
GT30
  AL520_07200 [AVC42555.1]
GT51
  AL520_26230 [AMG47295.1]
  AL520_03330 [AMG43759.1]
  AL520_06945 [AMG44341.1]
GT73
  AL520_13955 [AMG45434.2]
GT104
  AL520_16945 [AMG45899.1]
GT119
  AL520_02230 (FtsW) [AVC42410.1]
  AL520_07785 [AMG44472.1]
GT121
  AL520_00495 [AMG43323.1]
GTnc
  AL520_00500 [AMG43324.1]
GTnc+GT2
  AL520_07175 [AMG44378.2]
PL1
  AL520_22030 [AVC43253.1]
PL5
  AL520_10220 [AVC42640.1]
CE4
  AL520_28635 [AMG47683.1]
CE4+GH153
  AL520_26205 (PgaB) [AMG47291.1]
CE11
  AL520_02195 [AMG43586.1]
CBM48+GH13
  AL520_22975 (TreZ) [AVC43019.1]
  AL520_22970 (GlgX) [AVC43018.1]
  AL520_22965 [AVC43017.1]
CBM50
  AL520_09685 [AMG44782.1]
  AL520_12040 [AMG48006.1]
  AL520_12040 [AMG48006.2]
  AL520_21520 [AVC42975.1]